A KEGG organism pathway
Organism: Dyadobacter sandarakinus (Prokaryotes > Bacteria > Bacteroidota > Dyadobacter)
The steps and any description are KEGG's general ones. This genome's genes are matched to them by orthology.
Only part of this genome's gene assignments is listed here.

[Reactions]
- 3-Hydroxy-3-(4-methylpent-3-en-1-yl)glutaryl-CoA => 7-Methyl-3-oxo-6-octenoyl-CoA. 3-Hydroxy-3-(4-methylpent-3-en-1-yl)glutaryl-CoA <=> 7-Methyl-3-oxo-6-octenoyl-CoA + Acetate (R08090, EC 4.1.3.4). Catalysed by hydroxymethylglutaryl-CoA lyase: HWI92_15790.
- 7-Methyl-3-oxo-6-octenoyl-CoA => 5-Methylhex-4-enoyl-CoA. 7-Methyl-3-oxo-6-octenoyl-CoA + CoA <=> 5-Methylhex-4-enoyl-CoA + Acetyl-CoA (R08091, EC 2.3.1.16). Catalysed by acetyl-CoA acyltransferase: HWI92_19770.
- 5-Methyl-3-oxo-4-hexenoyl-CoA => 3-Methylcrotonyl-CoA. 5-Methyl-3-oxo-4-hexenoyl-CoA + CoA <=> 3-Methylcrotonyl-CoA + Acetyl-CoA (R08095, EC 2.3.1.16). Catalysed by acetyl-CoA acyltransferase: HWI92_19770.

The pathway described above: Pinene, camphor and geraniol degradation - Dyadobacter sandarakinus
KEGG pathway dsn00907
Class: Metabolism > Metabolism of terpenoids and polyketides
